DNA damage response > homologous recombination repair (HR) > Smc5-Smc6 complex
Calamus simplicifolius, MapMan bin assignment (PLAZA 5.0)

Identifier: 14.3.6
Parent bin: DNA damage response > homologous recombination repair (HR)
Child terms with annotated genes: DNA damage response > homologous recombination repair (HR) > Smc5-Smc6 complex > NSE2-SMC5-SMC6 subcomplex (3); DNA damage response > homologous recombination repair (HR) > Smc5-Smc6 complex > NSE1-NSE3-NSE4 subcomplex (4); DNA damage response > homologous recombination repair (HR) > Smc5-Smc6 complex > NSE5-NSE6 subcomplex (3)

DNA damage response > homologous recombination repair (HR) > Smc5-Smc6 complex > NSE2-SMC5-SMC6 subcomplex (3):
CALSI_Maker00012565, CALSI_Maker00020597, CALSI_Maker00013103

DNA damage response > homologous recombination repair (HR) > Smc5-Smc6 complex > NSE1-NSE3-NSE4 subcomplex (4):
CALSI_Maker00019474, CALSI_Maker00024526, CALSI_Maker00032940, CALSI_Maker00034697

DNA damage response > homologous recombination repair (HR) > Smc5-Smc6 complex > NSE5-NSE6 subcomplex (3):
CALSI_Maker00050858, CALSI_Maker00016449, CALSI_Maker00050836
